MapMan bin: Cell wall organisation > pectin > rhamnogalacturonan I > modification and degradation > alpha-L-arabinofuranosidase activities > bifunctional alpha-L-arabinofuranosidase and beta-D-xylosidase (ASD)
Species: Punica granatum
Database: MapMan bin assignment (PLAZA 5.0)
Identifier: 21.3.2.2.4.1
Parent bin: Cell wall organisation > pectin > rhamnogalacturonan I > modification and degradation > alpha-L-arabinofuranosidase activities

Genes assigned to this bin (1):
- PGR042G1250
